Ribosome biogenesis in eukaryotes - Methylophaga frappieri
KEGG pathway mec03008
Organism: Methylophaga frappieri (Prokaryotes > Bacteria > other Gammaproteobacteria > Methylophaga)
Derived from the reference map by orthology, which does not show that the pathway is active here.
Only part of this genome's gene assignments is listed here.
Class: Genetic Information Processing > Translation

Ribosomes are the cellular factories responsible for making proteins. In eukaryotes, ribosome biogenesis involves the production and correct assembly of four rRNAs and about 80 ribosomal proteins. It requires hundreds of factors not present in the mature particle. In the absence of these proteins, ribosome biogenesis is stalled and cell growth is terminated even under optimal growth conditions. The primary pre-rRNA transcript is assembled into the 90S pre-ribosome, which contains both 40S and 60S assembly factors. Within this complex, the pre-rRNA is cleaved. pre-60S ribosomes are subjected to several sequential processing steps in the nucleoplasm involving numerous assembly intermediates before it is exported to the cytoplasm and matured into the 60S ribosomal subunit. The pre-40S ribosome is matured to the small ribosomal subunit in the cytoplasm by cleavage.

Genes:
  Q7C_418: Ribonuclease III [K03685; EC 3.1.26.3]
  Q7C_1658: oligoribonuclease [K13288; EC 3.1.-.-]
